# DNA replication - Henckelia pumila
KEGG pathway hpum03030
Organism: Henckelia pumila (Eukaryotes > Plants > Eudicots > African violet family)
The steps and any description are KEGG's general ones. This genome's genes are matched to them by orthology.
Only part of this genome's gene assignments is listed here.
Class: Genetic Information Processing > Replication and repair

A complex network of interacting proteins and enzymes is required for DNA replication. Generally, DNA replication follows a multistep enzymatic pathway. At the DNA replication fork, a DNA helicase (DnaB or MCM complex) precedes the DNA synthetic machinery and unwinds the duplex parental DNA in cooperation with the SSB or RPA. On the leading strand, replication occurs continuously in a 5 to 3 direction, whereas on the lagging strand, DNA replication occurs discontinuously by synthesis and joining of short Okazaki fragments. In prokaryotes, the leading strand replication apparatus consists of a DNA polymerase (pol III core), a sliding clamp (beta), and a clamp loader (gamma delta complex). The DNA primase (DnaG) is needed to form RNA primers. Normally, during replication of the lagging-strand DNA template, an RNA primer is removed either by an RNase H or by the 5 to 3 exonuclease activity of DNA pol I, and the DNA ligase joins the Okazaki fragments. In eukaryotes, three DNA polymerases (alpha, delta, and epsilon) have been identified. DNA primase forms a permanent complex with DNA polymerase alpha. PCNA and RFC function as a clamp and a clamp loader. FEN 1 and RNase H1 remove the RNA from the Okazaki fragments and DNA ligase I joins the DNA.

## Genes
* 140890650: DNA replication licensing factor MCM5 [K02209; EC 5.6.2.3]
* 140887820: DNA replication licensing factor MCM7 [K02210; EC 5.6.2.3]
* 140882542: DNA replication licensing factor MCM4 [K02212; EC 5.6.2.3]
* 140886704: DNA polymerase alpha subunit A [K02320; EC 2.7.7.7]
* 140871410: DNA polymerase alpha subunit B [K02321]
* 140884011: DNA polymerase epsilon subunit 1 [K02324; EC 2.7.7.7]
* 140883979: DNA polymerase epsilon subunit 2 [K02325; EC 2.7.7.7]
* 140881180: DNA polymerase epsilon subunit 3 [K02326; EC 2.7.7.7]
* 140886714: DNA polymerase delta subunit 1 [K02327; EC 2.7.7.7]
* 140893572: DNA polymerase delta subunit 2 [K02328]
* 140864769: DNA replication licensing factor MCM2 [K02540; EC 5.6.2.3]
* 140874452: DNA replication licensing factor MCM3 [K02541; EC 5.6.2.3]
* 140883433: DNA replication licensing factor MCM6 [K02542; EC 5.6.2.3]
* 140865842: DNA primase small subunit [K02684; EC 2.7.7.102]
* 140891904: DNA primase large subunit [K02685]
* 140864301: DNA polymerase delta subunit 3 [K03504]
* 140880232: flap endonuclease-1 [K04799; EC 3.1.-.-]
* 140874919: proliferating cell nuclear antigen [K04802]
* 140883852: replication protein A 70 kDa DNA-binding subunit B-like [K07466]
* 140876075: replication factor A3 [K10740]
* 140880354: DNA replication ATP-dependent helicase/nuclease Dna2 [K10742; EC 5.6.2.3, 3.1.-.-]
* 140866511: ribonuclease H2 subunit A [K10743; EC 3.1.26.4]
* 140871776: ribonuclease H2 subunit B [K10744]
* 140886447: DNA ligase 1 [K10747; EC 6.5.1.1, 6.5.1.6, 6.5.1.7]
* 140880192: replication factor C subunit 1 [K10754]
* 140882887: replication factor C subunit 2 [K10755]
